Subunit: ACSL4
Organism: Homo sapiens

Predicted complexes listed under this subunit:
- ACSL4, ACSL3 [Havugimana2012]